Pathway: Adherens junction - Pelodiscus sinensis (Chinese soft-shelled turtle)
KEGG pathway pss04520
Organism: Pelodiscus sinensis (Chinese soft-shelled turtle) (Eukaryotes > Animals > Reptiles > Testudines)
Genes are placed on KEGG's reference pathway by orthology. The organism may not use every step.
Class: Cellular Processes > Cellular community - eukaryotes

Cell-cell adherens junctions (AJs), the most common type of intercellular adhesions, are important for maintaining tissue architecture and cell polarity and can limit cell movement and proliferation. At AJs, E-cadherin serves as an essential cell adhesion molecules (CAMs). The cytoplasmic tail binds beta-catenin, which in turn binds alpha-catenin. Alpha-catenin is associated with F-actin bundles directly and indirectly. The integrity of the cadherin-catenin complex is negatively regulated by phosphorylation of beta-catenin by receptor tyrosine kinases (RTKs) and cytoplasmic tyrosine kinases (Fer, Fyn, Yes, and Src), which leads to dissociation of the cadherin-catenin complex. Integrity of this complex is positively regulated by beta -catenin phosphorylation by casein kinase II, and dephosphorylation by protein tyrosine phosphatases. Changes in the phosphorylation state of beta-catenin affect cell-cell adhesion, cell migration and the level of signaling beta-catenin. Wnt signaling acts as a positive regulator of beta-catenin by inhibiting beta-catenin degradation, which stabilizes beta-catenin, and causes its accumulation. Cadherin may acts as a negative regulator of signaling beta-catenin as it binds beta-catenin at the cell surface and thereby sequesters it from the nucleus. Nectins also function as CAMs at AJs, but are more highly concentrated at AJs than E-cadherin. Nectins transduce signals through Cdc42 and Rac, which reorganize the actin cytoskeleton, regulate the formation of AJs, and strengthen cell-cell adhesion.

Interactions and regulation (reference wiring, genes placed by orthology):
Key: -> activation, -| inhibition, => induced expression, =| repressed expression, --- binding, -+- dissociation, ..> indirect effect, -/- lost interaction, ... state change.
NECTIN1 group (NECTIN1, NECTIN3, NECTIN4, 102463169 [NECTIN3]) --- NECTIN1 group
NECTIN1 group -> PARD3
NECTIN1 group ..> SRC
SRC -> FARP2 (phosphorylation)
SRC ..> RAC1/RAC2/RAC3
FARP2 -> CDC42
CDC42 -> WASL; IQGAP1
CDC42 ..> RAC1/RAC2/RAC3
WASL -> ACTB group (ACTB, ACTG1, ACTL8, 102458214 [ACTB_G1], 102458464 [ACTB_G1])
ACTB group --- ACTN4/ACTN1; VCL; TJP1; CTNNA3/CTNNA1/CTNNA2
ACTN4/ACTN1 --- LMO7; SSX2IP
LMO7 --- AFDN
AFDN --- NECTIN1 group
AFDN -> ACTB group
SSX2IP --- AFDN
CTNNA3/CTNNA1/CTNNA2 --- ACTN4/ACTN1; VCL; CTNNB1
IQGAP1 -> ACTB group
RAC1/RAC2/RAC3 -> IQGAP1; the complex of WASF2 group (WASF2, WASF1, WASF3, 102449094 [WASF3]) + BAIAP2
the complex of WASF2 group + BAIAP2 -> ACTB group
CTNND1 -> RAC1 group (RAC1, CDC42, RAC2, RAC3)
RAC1 group -| IQGAP1
ACP1 -> CTNNB1 (dephosphorylation)
PTPRM -> CTNNB1; CTNND1 (dephosphorylation)
102455385 [CDH1]/102455630 [CDH1]/102455872 [CDH1] --- 102455385 [CDH1]/102455630 [CDH1]/102455872 [CDH1]; CTNNB1
CSNK2A2 group (CSNK2A2, CSNK2A1, CSNK2B, 102460464 [CSNK2A]) -> CTNNB1 (phosphorylation)
RHOA/102458580 [RHOA] -> ACTB group
PTPRB -> CTNNB1 (dephosphorylation)
PTPN1 -> CTNNB1 (dephosphorylation)
PTPN6 -> CTNND1 (dephosphorylation)
PTPRJ -> CTNND1 (dephosphorylation)
CTNND1 -| RHOA/102458580 [RHOA]
TCF7 group (TCF7, TCF7L1, TCF7L2, LEF1) --- CTNNB1
IGF1R -| CTNNB1 (phosphorylation)
CTNNB1 -> CTNNB1
102455385 [CDH1]/102455630 [CDH1]/102455872 [CDH1] -+- 102455385 [CDH1]/102455630 [CDH1]/102455872 [CDH1]; CTNNB1
IQGAP1 -| CTNNB1
SRC -| CTNNB1 (phosphorylation)
YES1 -| CTNND1 (phosphorylation)
YES1 -> FYN; FER (phosphorylation)
FER -| CTNNB1; CTNND1 (phosphorylation)
FYN -| CTNNB1; CTNND1 (phosphorylation)
CTNNA3/CTNNA1/CTNNA2 -+- CTNNB1; ACTB group
CTNNA3/CTNNA1/CTNNA2 --- TJP1; AFDN
ACTB group --- AFDN
CDH5 --- CDH5
CDH5 --- CTNNB1
CTNNB1 --- CCM2
CCM2 --- PDCD10; SMURF2/SMURF1
SMURF2/SMURF1 -| RHOA/102458580 [RHOA] (ubiquitination)
RHOA/102458580 [RHOA] -> ROCK1/ROCK2
ROCK1/ROCK2 -> MYL2 group (MYL2, MYL5, MYL7, MYL9, MYL10, MYL11, 102457934 [MYL12], 102459140 [MYL12]) (phosphorylation)
MET -| CTNND1; CTNNB1 (phosphorylation)
EGFR/ERBB2 -| CTNND1; CTNNB1 (phosphorylation)
EGFR/ERBB2 ..> MAPK1/MAPK3
MAPK1/MAPK3 ..> SNAI2
FGFR1 ..> SNAI1
TGFBR2/TGFBR1/102457599 [TGFBR2] ..> SNAI1; the complex of SMAD4/142819666 [SMAD4] + SMAD3
HEG1 --- KRIT1
KRIT1 --- CCM2; RAP1A/RAP1B
RAP1A/RAP1B --- RADIL
ARHGAP29 -| RHOA/102458580 [RHOA]
MAP3K7 -> NLK (phosphorylation)

Genes:
CTNNB1 (102447607): catenin beta-1 [K02105]
TCF7 (102446665): transcription factor 7 isoform X5 [K02620]
CSNK2A2 (102448017): casein kinase II subunit alpha' isoform X1 [K03097; EC 2.7.11.1]
CSNK2A1 (102449508): casein kinase II subunit alpha [K03097; EC 2.7.11.1]
102460464: casein kinase II subunit alpha-like [K03097; EC 2.7.11.1]
CSNK2B (102456336): LOW QUALITY PROTEIN: casein kinase II subunit beta [K03115]
PARD3 (102453652): partitioning defective protein 3 [K04237]
RAP1A (102461781): ras-related protein Rap-1A isoform X1 [K04353]
EGFR (102443405): epidermal growth factor receptor isoform X2 [K04361; EC 2.7.10.1]
FGFR1 (102461506): fibroblast growth factor receptor 1 isoform X1 [K04362; EC 2.7.10.1]
MAPK1 (102453948): mitogen-activated protein kinase 1 [K04371; EC 2.7.11.24]
MAPK3 (142825561): mitogen-activated protein kinase 3 [K04371; EC 2.7.11.24]
TGFBR2 (102444710): TGF-beta receptor type-2 isoform X1 [K04388; EC 2.7.11.30]
102457599: TGF-beta receptor type-2-like isoform X1 [K04388; EC 2.7.11.30]
RAC1 (102455188): ras-related C3 botulinum toxin substrate 1 [K04392]
CDC42 (102447391): cell division control protein 42 homolog isoform X1 [K04393]
MAP3K7 (102450041): mitogen-activated protein kinase kinase kinase 7 isoform X1 [K04427; EC 2.7.11.25]
NLK (102445212): serine/threonine-protein kinase NLK isoform X1 [K04468; EC 2.7.11.24]
TCF7L1 (102456229): transcription factor 7-like 1 [K04490]
TCF7L2 (102459521): transcription factor 7-like 2 isoform X3 [K04491]
LEF1 (102456780): lymphoid enhancer-binding factor 1 [K04492]
CREBBP (102447947): LOW QUALITY PROTEIN: CREB-binding protein [K04498; EC 2.3.1.48]
EP300 (102451352): histone acetyltransferase p300 isoform X8 [K04498; EC 2.3.1.48]
SMAD4 (102451711): mothers against decapentaplegic homolog 4 [K04501]
142819666: mothers against decapentaplegic homolog 4 [K04501]
RHOA (102443561): transforming protein RhoA isoform X1 [K04513]
102458580: ras-like GTP-binding protein rhoA isoform X1 [K04513]
ROCK1 (102463968): rho-associated protein kinase 1 isoform X3 [K04514; EC 2.7.11.39]
INSR (102459083): insulin receptor isoform X1 [K04527; EC 2.7.10.1]
TGFBR1 (142818178): TGF-beta receptor type-1 isoform X1 [K04674; EC 2.7.11.30]
SMURF2 (102457226): E3 ubiquitin-protein ligase SMURF2 isoform X1 [K04678; EC 2.3.2.26]
SMURF1 (102458872): E3 ubiquitin-protein ligase SMURF1 [K04678; EC 2.3.2.26]
ERBB2 (102457099): receptor tyrosine-protein kinase erbB-2 [K05083; EC 2.7.10.1]
IGF1R (102455576): insulin-like growth factor 1 receptor [K05087; EC 2.7.10.1]
MET (102447079): hepatocyte growth factor receptor isoform X1 [K05099; EC 2.7.10.1]
BAIAP2 (102451417): brain-specific angiogenesis inhibitor 1-associated protein 2 [K05627]
102455385: cadherin-1-like [K05689]
102455630: LOW QUALITY PROTEIN: B-cadherin-like [K05689]
102455872: cadherin-1 [K05689]
CTNND1 (102456495): catenin (cadherin-associated protein), delta 1 [K05690]
CTNNA3 (102455684): catenin alpha [K05691]
CTNNA1 (102460894): catenin alpha [K05691]
CTNNA2 (102462929): catenin alpha [K05691]
ACTB (102451064): actin, cytoplasmic 1 [K05692]
ACTG1 (102453465): actin, cytoplasmic 2 [K05692]
ACTL8 (102457924): LOW QUALITY PROTEIN: actin-like protein 8 [K05692]
102458214: actin, cytoplasmic type 5 isoform X2 [K05692]
102458464: actin, cytoplasmic type 5 [K05692]
PTPRM (102443744): receptor-type tyrosine-protein phosphatase mu [K05693; EC 3.1.3.48]
PTPRB (102459782): receptor-type tyrosine-protein phosphatase beta isoform X1 [K05694; EC 3.1.3.48]
PTPN1 (102445513): tyrosine-protein phosphatase non-receptor type 1 isoform X2 [K05696; EC 3.1.3.48]
PTPN6 (102450493): tyrosine-protein phosphatase non-receptor type 6 isoform X1 [K05697; EC 3.1.3.48]
PTPRJ (102443935): receptor-type tyrosine-protein phosphatase eta [K05698; EC 3.1.3.48]
ACTN4 (102451042): alpha-actinin-4 isoform X1 [K05699]
ACTN1 (102453609): alpha-actinin-1 isoform X3 [K05699]
VCL (102456647): LOW QUALITY PROTEIN: vinculin [K05700]
TJP1 (102444512): tight junction protein ZO-1 isoform X5 [K05701]
AFDN (102454221): afadin [K05702]
FYN (102464071): tyrosine-protein kinase Fyn isoform X1 [K05703; EC 2.7.10.2]
SRC (102462669): proto-oncogene tyrosine-protein kinase Src isoform X1 [K05704; EC 2.7.10.2]
YES1 (102462248): tyrosine-protein kinase Yes [K05705; EC 2.7.10.2]
SNAI2 (102456826): zinc finger protein SNAI2 [K05706]
SNAI1 (102446616): zinc finger protein SNAI1 [K05707]
WASF2 (102459291): WAS protein family, member 2 [K05748]
WASF1 (102459711): WAS protein family, member 1 [K05753]
NECTIN1 (102452120): poliovirus receptor-related protein 1 [K06081]
FARP2 (102463763): FERM, RhoGEF and pleckstrin domain protein 2 [K06082]
102449094: wiskott-Aldrich syndrome protein family member 3-like [K06083]
WASF3 (102453488): wiskott-Aldrich syndrome protein family member 3 isoform X1 [K06083]
LMO7 (102450619): LOW QUALITY PROTEIN: LIM domain only protein 7 [K06084]
SSX2IP (102451654): afadin- and alpha-actinin-binding protein isoform X1 [K06085]
CDH5 (102452586): cadherin 5, type 2, VE-cadherin [K06533]
NECTIN3 (102446576): poliovirus receptor-related protein 3 [K06592]
102463169: poliovirus receptor-related protein 3 [K06592]
NECTIN4 (102450761): poliovirus receptor-related 4 [K06593]
RAP1B (102444055): ras-related protein Rap-1b [K07836]
RAC2 (102457520): ras-related C3 botulinum toxin substrate 2 [K07860]
RAC3 (102455375): ras-related C3 botulinum toxin substrate 3 isoform X2 [K07861]
FER (102457802): tyrosine-protein kinase Fer isoform X1 [K08889; EC 2.7.10.2]
MYL2 (102449621): myosin regulatory light chain 2, ventricular/cardiac muscle isoform [K10351]
MYL5 (102457241): myosin light chain 5 [K12753]
MYL7 (102457458): myosin regulatory light chain 2, atrial isoform [K12754]
MYL9 (102445169): myosin regulatory light polypeptide 9 [K12755]
MYL10 (102456345): myosin regulatory light chain 10 [K12756]
102457934: myosin regulatory light chain 2, smooth muscle minor isoform-like isoform X2 [K12757]
102459140: myosin regulatory light polypeptide 9 [K12757]
MYL11 (102457840): myosin regulatory light chain 2, skeletal muscle isoform [K12758]
ACP1 (102452925): low molecular weight phosphotyrosine protein phosphatase [K14394; EC 3.1.3.2, 3.1.3.48]
IQGAP1 (102458593): ras GTPase-activating-like protein IQGAP1 [K16848]
ROCK2 (102457091): rho-associated protein kinase 2 isoform X2 [K17388; EC 2.7.11.39]
KRIT1 (102450532): Krev interaction trapped protein 1 [K17705]
PDCD10 (102456726): programmed cell death protein 10 [K18269]
ARHGAP29 (102458330): rho GTPase-activating protein 29 isoform X1 [K20644]
SMAD3 (102449871): mothers against decapentaplegic homolog 3 [K23605]
WASL (102458122): neural Wiskott-Aldrich syndrome protein isoform X2 [K23612]
HEG1 (102451164): protein HEG [K24472]
CCM2 (102463573): cerebral cavernous malformations 2 [K26416]
RADIL (102448930): Ras-associating and dilute domain-containing protein [K26418]
